# RBM7
Organism: Homo sapiens
Evidence: text mining, prediction, high-throughput screens or automatic expansion of pathway diagrams; not curated as such by hand
Identifier: Q9Y580
Protein name: RNA-binding protein 7

Text-mined or predicted regulation:
RPS6KA3 (Ribosomal protein S6 kinase alpha-3) acts on RBM7 [NetworKIN; PMID 17570479]
Transcription factors without a cited paper, each regulates transcription of RBM7: CEBPA, E2F4, EGR1, ETS1, HNF4A, STAT1 [PAZAR, DoRothEA confidence D]; ELF1, NRF1 [ENCODE-proximal]; ZFX [ReMap, DoRothEA confidence D]
Phosphorylation at Ser136 by RPS6KA3 [KEA; PMID 17570479]